One subsystem of EMBL GEMs Microbacterium oxydans BEL4b, a genome-scale metabolic model of Microbacterium oxydans BEL4b: 64 reactions and 10 genes.
The model file names no subsystems; reactions are grouped by the subsystem or pathway that their identifiers have in BiGG, VMH, KEGG or MetaCyc, so a group may be only a fragment of its pathway.

1. 2-acyl-glycerophospho-ethanolamine acyltransferase (n-C12:0)
   2-Acyl-sn-glycero-3-phosphoethanolamine (n-C12:0) + ATP + Dodecanoate (n-C12:0) → AMP + Phosphatidylethanolamine (didodecanoyl, n-C12:0) + Diphosphate  (cytosol)
   Genes: WP_045278313.1

2. 2-acyl-glycerophospho-ethanolamine acyltransferase (n-C14:0)
   2-Acyl-sn-glycero-3-phosphoethanolamine (n-C14:0) + ATP + Tetradecanoate (n-C14:0) → AMP + Phosphatidylethanolamine (ditetradecanoyl, n-C14:0) + Diphosphate  (cytosol)
   Genes: WP_045278313.1

3. 2-acyl-glycerophospho-ethanolamine acyltransferase (n-C16:0), EC 2.3.1.40
   2-Acyl-sn-glycero-3-phosphoethanolamine (n-C16:0) + ATP + Hexadecanoate (n-C16:0) → AMP + Phosphatidylethanolamine (dihexadecanoyl, n-C16:0) + Diphosphate  (cytosol)
   Genes: WP_045278313.1

4. 2-acyl-glycerophospho-ethanolamine acyltransferase (n-C18:0), EC 2.3.1.40
   2-Acyl-sn-glycero-3-phosphoethanolamine (n-C18:0) + ATP + Octadecanoate (n-C18:0) → AMP + Phosphatidylethanolamine (dioctadecanoyl, n-C18:0) + Diphosphate  (cytosol)
   Genes: WP_045278313.1

5. 2-acyl-glycerophospho-ethanolamine acyltransferase (n-C18:1)
   2-Acyl-sn-glycero-3-phosphoethanolamine (n-C18:1) + ATP + Octadecenoate (n-C18:1) → AMP + Phosphatidylethanolamine (dioctadec-11-enoyl, n-C18:1) + Diphosphate  (cytosol)
   Genes: WP_045278313.1

6. 2-acyl-glycerophospho-glycerol acyltransferase (n-C12:0)
   2-Acyl-sn-glycero-3-phosphoglycerol (n-C12:0) + ATP + Dodecanoate (n-C12:0) → AMP + Phosphatidylglycerol (didodecanoyl, n-C12:0) + Diphosphate  (cytosol)
   Genes: WP_045278313.1

7. 2-acyl-glycerophospho-glycerol acyltransferase (n-C14:0)
   2-Acyl-sn-glycero-3-phosphoglycerol (n-C14:0) + ATP + Tetradecanoate (n-C14:0) → AMP + Phosphatidylglycerol (ditetradecanoyl, n-C14:0) + Diphosphate  (cytosol)
   Genes: WP_045278313.1

8. 2-acyl-glycerophospho-glycerol acyltransferase (n-C16:0)
   2-Acyl-sn-glycero-3-phosphoglycerol (n-C16:0) + ATP + Hexadecanoate (n-C16:0) → AMP + Phosphatidylglycerol (dihexadecanoyl, n-C16:0) + Diphosphate  (cytosol)
   Genes: WP_045278313.1

9. 2-acyl-glycerophospho-glycerol acyltransferase (n-C18:0)
   2-Acyl-sn-glycero-3-phosphoglycerol (n-C18:0) + ATP + Octadecanoate (n-C18:0) → AMP + Phosphatidylglycerol (dioctadecanoyl, n-C18:0) + Diphosphate  (cytosol)
   Genes: WP_045278313.1

10. 2-acyl-glycerophospho-glycerol acyltransferase (n-C18:1)
   2-Acyl-sn-glycero-3-phosphoglycerol (n-C18:1) + ATP + Octadecenoate (n-C18:1) → AMP + Phosphatidylglycerol (dioctadec-11-enoyl, n-C18:1) + Diphosphate  (cytosol)
   Genes: WP_045278313.1

11. Glycerophosphodiester phosphodiesterase (Glycerophosphoethanolamine), EC 3.1.4.46
   Sn-Glycero-3-phosphoethanolamine + H2O → Ethanolamine + Glycerol 3-phosphate + H+  (cytosol)
   Genes: WP_045279445.1 or WP_045280302.1

12. Glycerol-3-phosphate acyltransferase (C12:0), EC 2.3.1.15
   Dodecanoyl-ACP (n-C12:0ACP) + Glycerol 3-phosphate → 1-dodecanoyl-sn-glycerol 3-phosphate + Acyl carrier protein  (cytosol)

13. 1-tetradecanoyl-sn-glycerol 3-phosphate O-acyltransferase (n-C12:0), EC 2.3.1.51
   1-dodecanoyl-sn-glycerol 3-phosphate + Dodecanoyl-ACP (n-C12:0ACP) → Acyl carrier protein + 1,2-didodecanoyl-sn-glycerol 3-phosphate  (cytosol)
   Genes: WP_082071696.1

14. Glycerol-3-phosphate acyltransferase (C14:0), EC 2.3.1.15
   Glycerol 3-phosphate + Myristoyl-ACP (n-C14:0ACP) → 1-tetradecanoyl-sn-glycerol 3-phosphate + Acyl carrier protein  (cytosol)

15. 1-tetradecanoyl-sn-glycerol 3-phosphate O-acyltransferase (n-C14:0), EC 2.3.1.51
   1-tetradecanoyl-sn-glycerol 3-phosphate + Myristoyl-ACP (n-C14:0ACP) → Acyl carrier protein + 1,2-ditetradecanoyl-sn-glycerol 3-phosphate  (cytosol)
   Genes: WP_082071696.1

16. Glycerol-3-phosphate acyltransferase (C14:1), EC 2.3.1.15
   Glycerol 3-phosphate + Cis-tetradec-7-enoyl-[acyl-carrier protein] (n-C14:1) → 1-tetradec-7-enoyl-sn-glycerol 3-phosphate + Acyl carrier protein  (cytosol)

17. 1-tetradec-7-enoyl-sn-glycerol 3-phosphate O-acyltransferase (n-C14:1), EC 2.3.1.51
   1-tetradec-7-enoyl-sn-glycerol 3-phosphate + Cis-tetradec-7-enoyl-[acyl-carrier protein] (n-C14:1) → Acyl carrier protein + 1,2-ditetradec-7-enoyl-sn-glycerol 3-phosphate  (cytosol)
   Genes: WP_082071696.1

18. Glycerol-3-phosphate acyltransferase (C16:0), EC 2.3.1.15
   Glycerol 3-phosphate + Palmitoyl-ACP (n-C16:0ACP) → 1-hexadecanoyl-sn-glycerol 3-phosphate + Acyl carrier protein  (cytosol)

19. 1-hexadecanoyl-sn-glycerol 3-phosphate O-acyltransferase (n-C16:0), EC 2.3.1.51
   1-hexadecanoyl-sn-glycerol 3-phosphate + Palmitoyl-ACP (n-C16:0ACP) → Acyl carrier protein + 1,2-dihexadecanoyl-sn-glycerol 3-phosphate  (cytosol)
   Genes: WP_045280816.1 or WP_082071696.1

20. CDP-diacylglycerol synthetase (n-C16:0), EC 2.7.7.41
   CTP + H+ + 1,2-dihexadecanoyl-sn-glycerol 3-phosphate → CDP-1,2-dihexadecanoylglycerol + Diphosphate  (cytosol)
   Genes: WP_082071733.1

21. Phosphatidylglycerol synthase (n-C16:0), EC 2.7.8.5
   CDP-1,2-dihexadecanoylglycerol + Glycerol 3-phosphate → CMP + H+ + Phosphatidylglycerophosphate (dihexadecanoyl, n-C16:0)  (cytosol)
   Genes: WP_045280480.1

22. Glycerol-3-phosphate acyltransferase (C16:1), EC 2.3.1.15
   Glycerol 3-phosphate + Cis-hexadec-9-enoyl-[acyl-carrier protein] (n-C16:1) → 1-hexadec-9-enoyl-sn-glycerol 3-phosphate + Acyl carrier protein  (cytosol)

23. 1-hexadec-7-enoyl-sn-glycerol 3-phosphate O-acyltransferase (n-C16:1), EC 2.3.1.51
   1-hexadec-9-enoyl-sn-glycerol 3-phosphate + Cis-hexadec-9-enoyl-[acyl-carrier protein] (n-C16:1) → Acyl carrier protein + 1,2-dihexadec-9-enoyl-sn-glycerol 3-phosphate  (cytosol)
   Genes: WP_082071696.1

24. Glycerol-3-phosphate acyltransferase (C18:0), EC 2.3.1.15
   Glycerol 3-phosphate + Octadecanoyl-ACP (n-C18:0ACP) → 1-octadecanoyl-sn-glycerol 3-phosphate + Acyl carrier protein  (cytosol)

25. 1-octadecanoyl-sn-glycerol 3-phosphate O-acyltransferase (n-C18:0), EC 2.3.1.51
   1-octadecanoyl-sn-glycerol 3-phosphate + Octadecanoyl-ACP (n-C18:0ACP) → Acyl carrier protein + 1,2-dioctadecanoyl-sn-glycerol 3-phosphate  (cytosol)
   Genes: WP_082071696.1

26. Glycerol-3-phosphate acyltransferase (C18:1), EC 2.3.1.15
   Glycerol 3-phosphate + Cis-octadec-11-enoyl-[acyl-carrier protein] (n-C18:1) → 1-octadec-11-enoyl-sn-glycerol 3-phosphate + Acyl carrier protein  (cytosol)

27. 1-octadec-7-enoyl-sn-glycerol 3-phosphate O-acyltransferase (n-C18:1), EC 2.3.1.51
   1-octadec-11-enoyl-sn-glycerol 3-phosphate + Cis-octadec-11-enoyl-[acyl-carrier protein] (n-C18:1) → Acyl carrier protein + 1,2-dioctadec-11-enoyl-sn-glycerol 3-phosphate  (cytosol)
   Genes: WP_082071696.1

28. Glycerol-3-phosphate dehydrogenase (NAD), EC 1.1.1.94
   Glycerol 3-phosphate + NAD+ ⇌ Dihydroxyacetone phosphate + H+ + NADH  (cytosol)
   Genes: WP_082071678.1 or WP_082071695.1

29. Lysophospholipase L2 (2-acylglycerophosphotidate, n-C14:1), EC 3.1.1.5
   2-tetradec-7-enoyl-sn-glycerol 3-phosphate + H2O → Glycerol 3-phosphate + 2 H+ + Tetradecenoate (n-C14:1)  (cytosol)

30. 2-acyl-glycerophospho-ethanolamine acyltransferase (n-C14:1)
   2-Acyl-sn-glycero-3-phosphoethanolamine (n-C14:1) + ATP + Tetradecenoate (n-C14:1) → AMP + Phosphatidylethanolamine (ditetradec-7-enoyl, n-C14:1) + Diphosphate  (cytosol)
   Genes: WP_045278313.1

31. 2-acyl-glycerophospho-glycerol acyltransferase (n-C14:1)
   2-Acyl-sn-glycero-3-phosphoglycerol (n-C14:1) + ATP + Tetradecenoate (n-C14:1) → AMP + Phosphatidylglycerol (ditetradec-7-enoyl, n-C14:1) + Diphosphate  (cytosol)
   Genes: WP_045278313.1

32. Lysophospholipase L2 (2-acylglycerophosphotidate, n-C16:1)
   2-hexadec-9-enoyl-sn-glycerol 3-phosphate + H2O → Glycerol 3-phosphate + 2 H+ + Hexadecenoate (n-C16:1)  (cytosol)

33. 2-acyl-glycerophospho-ethanolamine acyltransferase (n-C16:1)
   2-Acyl-sn-glycero-3-phosphoethanolamine (n-C16:1) + ATP + Hexadecenoate (n-C16:1) → AMP + Phosphatidylethanolamine (dihexadec-9enoyl, n-C16:1) + Diphosphate  (cytosol)
   Genes: WP_045278313.1

34. 2-acyl-glycerophospho-glycerol acyltransferase (n-C16:1)
   2-Acyl-sn-glycero-3-phosphoglycerol (n-C16:1) + ATP + Hexadecenoate (n-C16:1) → AMP + Phosphatidylglycerol (dihexadec-9-enoyl, n-C16:1) + Diphosphate  (cytosol)
   Genes: WP_045278313.1

35. Phosphatidylglycerol phosphate phosphatase (periplasm, n-C16:0), EC 3.1.3.27
   H2O + Phosphatidylglycerophosphate (dihexadecanoyl, n-C16:0) → Phosphatidylglycerol (dihexadecanoyl, n-C16:0) + Phosphate  (periplasm)

36. Cardiolipin synthase (periplasmic, n-C16:0)
   2 Phosphatidylglycerol (dihexadecanoyl, n-C16:0) ⇌ Cardiolipin (tetrahexadecanoyl, n-C16:0) + Glycerol  (periplasm)
   Genes: WP_045279006.1

37. Cardiolipin hydrolase (periplasm, n-C16:0)
   Cardiolipin (tetrahexadecanoyl, n-C16:0) + H2O → H+ + 1,2-dihexadecanoyl-sn-glycerol 3-phosphate + Phosphatidylglycerol (dihexadecanoyl, n-C16:0)  (periplasm)

38. Phospholipase A2 (phosphatidate, n-C16:0) (periplasm), EC 3.1.1.4
   H2O + 1,2-dihexadecanoyl-sn-glycerol 3-phosphate → 1-hexadecanoyl-sn-glycerol 3-phosphate + H+ + Hexadecanoate (n-C16:0)  (periplasm)

39. Lysophospholipase L1 (2-acylglycerophosphotidate, n-C16:0) (periplasm), EC 3.1.1.5
   1-hexadecanoyl-sn-glycerol 3-phosphate + H2O → Glycerol 3-phosphate + H+ + Hexadecanoate (n-C16:0)  (periplasm)

40. Phospholipase A1 (phosphatidylglycerol, n-C16:0) (periplasm)
   H2O + Phosphatidylglycerol (dihexadecanoyl, n-C16:0) → 2-Acyl-sn-glycero-3-phosphoglycerol (n-C16:0) + H+ + Hexadecanoate (n-C16:0)  (periplasm)

41. Phospholipase A1 (phosphatidate, n-C14:1) (periplasm), EC 3.1.1.32
   H2O + 1,2-ditetradec-7-enoyl-sn-glycerol 3-phosphate → 2-tetradec-7-enoyl-sn-glycerol 3-phosphate + Tetradecenoate (n-C14:1)  (periplasm)

42. Phospholipase A1 (phosphatidate, n-C16:1) (periplasm)
   H2O + 1,2-dihexadec-9-enoyl-sn-glycerol 3-phosphate → 2-hexadec-9-enoyl-sn-glycerol 3-phosphate + Hexadecenoate (n-C16:1)  (periplasm)

43. Phospholipase A1 (phosphatidylethanolamine, n-C12:0) (periplasm)
   H2O + Phosphatidylethanolamine (didodecanoyl, n-C12:0) → 2-Acyl-sn-glycero-3-phosphoethanolamine (n-C12:0) + Dodecanoate (n-C12:0) + H+  (periplasm)

44. Phospholipase A1 (phosphatidylethanolamine, n-C14:0) (periplasm)
   H2O + Phosphatidylethanolamine (ditetradecanoyl, n-C14:0) → 2-Acyl-sn-glycero-3-phosphoethanolamine (n-C14:0) + H+ + Tetradecanoate (n-C14:0)  (periplasm)

45. Phospholipase A1 (phosphatidylethanolamine, n-C14:1) (periplasm)
   H2O + Phosphatidylethanolamine (ditetradec-7-enoyl, n-C14:1) → 2-Acyl-sn-glycero-3-phosphoethanolamine (n-C14:1) + H+ + Tetradecenoate (n-C14:1)  (periplasm)

46. Phospholipase A1 (phosphatidylethanolamine, n-C16:0) (periplasm), EC 3.1.1.32
   H2O + Phosphatidylethanolamine (dihexadecanoyl, n-C16:0) → 2-Acyl-sn-glycero-3-phosphoethanolamine (n-C16:0) + H+ + Hexadecanoate (n-C16:0)  (periplasm)

47. Phospholipase A1 (phosphatidylethanolamine, n-C16:1) (periplasm)
   H2O + Phosphatidylethanolamine (dihexadec-9enoyl, n-C16:1) → 2-Acyl-sn-glycero-3-phosphoethanolamine (n-C16:1) + H+ + Hexadecenoate (n-C16:1)  (periplasm)

48. Phospholipase A1 (phosphatidylethanolamine, n-C18:0) (periplasm), EC 3.1.1.32
   H2O + Phosphatidylethanolamine (dioctadecanoyl, n-C18:0) → 2-Acyl-sn-glycero-3-phosphoethanolamine (n-C18:0) + H+ + Octadecanoate (n-C18:0)  (periplasm)

49. Phospholipase A1 (phosphatidylethanolamine, n-C18:1) (periplasm)
   H2O + Phosphatidylethanolamine (dioctadec-11-enoyl, n-C18:1) → 2-Acyl-sn-glycero-3-phosphoethanolamine (n-C18:1) + H+ + Octadecenoate (n-C18:1)  (periplasm)

50. Phospholipase A1 (phosphatidylglycerol, n-C12:0) (periplasm)
   H2O + Phosphatidylglycerol (didodecanoyl, n-C12:0) → 2-Acyl-sn-glycero-3-phosphoglycerol (n-C12:0) + Dodecanoate (n-C12:0) + H+  (periplasm)

51. Phospholipase A1 (phosphatidylglycerol, n-C14:0) (periplasm)
   H2O + Phosphatidylglycerol (ditetradecanoyl, n-C14:0) → 2-Acyl-sn-glycero-3-phosphoglycerol (n-C14:0) + H+ + Tetradecanoate (n-C14:0)  (periplasm)

52. Phospholipase A1 (phosphatidylglycerol, n-C14:1) (periplasm)
   H2O + Phosphatidylglycerol (ditetradec-7-enoyl, n-C14:1) → 2-Acyl-sn-glycero-3-phosphoglycerol (n-C14:1) + H+ + Tetradecenoate (n-C14:1)  (periplasm)

53. Phospholipase A1 (phosphatidylglycerol, n-C16:1) (periplasm)
   H2O + Phosphatidylglycerol (dihexadec-9-enoyl, n-C16:1) → 2-Acyl-sn-glycero-3-phosphoglycerol (n-C16:1) + H+ + Hexadecenoate (n-C16:1)  (periplasm)

54. Phospholipase A1 (phosphatidylglycerol, n-C18:0) (periplasm)
   H2O + Phosphatidylglycerol (dioctadecanoyl, n-C18:0) → 2-Acyl-sn-glycero-3-phosphoglycerol (n-C18:0) + H+ + Octadecanoate (n-C18:0)  (periplasm)

55. Phospholipase A1 (phosphatidylglycerol, n-C18:1) (periplasm)
   H2O + Phosphatidylglycerol (dioctadec-11-enoyl, n-C18:1) → 2-Acyl-sn-glycero-3-phosphoglycerol (n-C18:1) + H+ + Octadecenoate (n-C18:1)  (periplasm)

56. Phospholipase A2 (phosphatidate, n-C12:0) (periplasm), EC 3.1.1.4
   H2O + 1,2-didodecanoyl-sn-glycerol 3-phosphate → 1-dodecanoyl-sn-glycerol 3-phosphate + Dodecanoate (n-C12:0) + H+  (periplasm)

57. Lysophospholipase L1 (2-acylglycerophosphotidate, n-C12:0) (periplasm), EC 3.1.1.5
   1-dodecanoyl-sn-glycerol 3-phosphate + H2O → Dodecanoate (n-C12:0) + Glycerol 3-phosphate + H+  (periplasm)

58. Phospholipase A2 (phosphatidate, n-C14:0) (periplasm), EC 3.1.1.4
   H2O + 1,2-ditetradecanoyl-sn-glycerol 3-phosphate → 1-tetradecanoyl-sn-glycerol 3-phosphate + H+ + Tetradecanoate (n-C14:0)  (periplasm)

59. Lysophospholipase L1 (2-acylglycerophosphotidate, n-C14:0) (periplasm), EC 3.1.1.5
   1-tetradecanoyl-sn-glycerol 3-phosphate + H2O → Glycerol 3-phosphate + H+ + Tetradecanoate (n-C14:0)  (periplasm)

60. Phospholipase A2 (phosphatidate, n-C18:0) (periplasm), EC 3.1.1.4
   H2O + 1,2-dioctadecanoyl-sn-glycerol 3-phosphate → 1-octadecanoyl-sn-glycerol 3-phosphate + H+ + Octadecanoate (n-C18:0)  (periplasm)

61. Lysophospholipase L1 (2-acylglycerophosphotidate, n-C18:0) (periplasm), EC 3.1.1.5
   1-octadecanoyl-sn-glycerol 3-phosphate + H2O → Glycerol 3-phosphate + H+ + Octadecanoate (n-C18:0)  (periplasm)

62. Phospholipase A2 (phosphatidate, n-C18:1) (periplasm)
   H2O + 1,2-dioctadec-11-enoyl-sn-glycerol 3-phosphate → 1-octadec-11-enoyl-sn-glycerol 3-phosphate + H+ + Octadecenoate (n-C18:1)  (periplasm)

63. Lysophospholipase L1 (2-acylglycerophosphotidate, n-C18:1) (periplasm)
   1-octadec-11-enoyl-sn-glycerol 3-phosphate + H2O → Glycerol 3-phosphate + H+ + Octadecenoate (n-C18:1)  (periplasm)

64. Sulfite reductase
   5 H+ + 3 NADH + Sulfite → 3 H2O + Hydrogen sulfide + 3 NAD+  (cytosol)

Subsystem: Glycerophospholipid metabolism